A KEGG organism pathway
Organism: Bubalus bubalis (water buffalo) (Eukaryotes > Animals > Mammals > Artiodactyla)
Projected from a reference pathway through KEGG orthologs, so not all of it need apply to this organism.

## Interactions and regulation (reference wiring, genes placed by orthology)
Key: -> activation, -| inhibition, => induced expression, =| repressed expression, --- binding, -+- dissociation, ..> indirect effect, -/- lost interaction, ... state change.
F11R group (F11R, JAM2, JAM3, IGSF5) --- TJP1
ADAM17 -> HBEGF
HBEGF -> EGFR
CXCL8 -> CXCR2/102401761 [CXCR1]
CXCR2/102401761 [CXCR1] ..> ADAM10
ADAM10 -> HBEGF
CSK -| SRC/LYN
PAK1 -> MAP3K14
PAK1 ..> MAP2K4 (phosphorylation)
MAP3K14 -> the complex of CHUK + IKBKG + IKBKB (phosphorylation)
MAP2K4 -> MAPK8/MAPK10/MAPK9 (phosphorylation)
MAPK8/MAPK10/MAPK9 -> JUN
JUN => CXCL8; 102415247 [CXCL1_2_3]/102415899 [CXCL1_2_3]/102416225 [CXCL1_2_3]
CHUK phosphorylates NFKBIA
NFKBIA -+- NFKB1/RELA
NFKB1/RELA => CCL5; 102415247 [CXCL1_2_3]/102415899 [CXCL1_2_3]/102416225 [CXCL1_2_3]; CXCL8
IKBKB phosphorylates NFKBIA
MAPK14/MAPK13/MAPK12 => CXCL8; 102415247 [CXCL1_2_3]/102415899 [CXCL1_2_3]/102416225 [CXCL1_2_3]
PTPRZ1 ..> GIT1 (phosphorylation)
NOD1 ..> NFKB1/RELA
ATP6V1H group (ATP6V1H, ATP6V1A, ATP6V0D2, ATP6V0D1, ATP6V1B1, ATP6V1B2, ATP6V1C1, ATP6V1C2, ATP6V1D, ATP6V1E1, ATP6V1E2, ATP6V1F, ATP6V1G3, ATP6V1G2, ATP6V1G1, ATP6V0E1, ATP6V0E2, ATP6V0A2, TCIRG1, ATP6V0A4, ATP6V0A1, ATP6V0C, ATP6V0B, ATP6AP1, 102401571 [ATPeV1E], 102400266 [ATPeV0E], 102405396 [ATPeV0E]) is linked to H+ (relation type not given)

## Genes
PLCG1 (102400354): 1-phosphatidylinositol 4,5-bisphosphate phosphodiesterase gamma-1 isoform X2 [K01116; EC 3.1.4.11]
ATP6V1H (102413133): V-type proton ATPase subunit H isoform X1 [K02144]
ATP6V1A (102410690): V-type proton ATPase catalytic subunit A [K02145; EC 7.1.2.2]
ATP6V0D2 (102405239): V-type proton ATPase subunit d 2 isoform X1 [K02146]
ATP6V0D1 (102407192): V-type proton ATPase subunit d 1 isoform X2 [K02146]
ATP6V1B1 (102402950): V-type proton ATPase subunit B, kidney isoform isoform X1 [K02147]
ATP6V1B2 (102409602): V-type proton ATPase subunit B, brain isoform [K02147]
ATP6V1C1 (102397436): V-type proton ATPase subunit C 1 isoform X2 [K02148]
ATP6V1C2 (102413011): V-type proton ATPase subunit C 2 isoform X4 [K02148]
ATP6V1D (102409973): V-type proton ATPase subunit D [K02149]
102401571: V-type H+-transporting ATPase subunit E [K02150]
ATP6V1E1 (102401682): V-type proton ATPase subunit E 1 isoform X1 [K02150]
ATP6V1E2 (102405483): V-type proton ATPase subunit E 2 [K02150]
ATP6V1F (102397284): V-type proton ATPase subunit F [K02151]
ATP6V1G3 (102389329): V-type proton ATPase subunit G 3 [K02152]
ATP6V1G2 (102394169): V-type proton ATPase subunit G 2 isoform X1 [K02152]
ATP6V1G1 (102412274): V-type proton ATPase subunit G 1 [K02152]
102400266: V-type H+-transporting ATPase subunit e [K02153]
102405396: V-type H+-transporting ATPase subunit e [K02153]
ATP6V0E1 (102411839): V-type proton ATPase subunit e 1 [K02153]
ATP6V0E2 (102416513): V-type proton ATPase subunit e 2 [K02153]
ATP6V0A2 (102396288): V-type proton ATPase 116 kDa subunit a2 isoform X1 [K02154]
TCIRG1 (102403479): V-type proton ATPase 116 kDa subunit a3 isoform X1 [K02154]
ATP6V0A4 (102408292): V-type proton ATPase 116 kDa subunit a isoform X2 [K02154]
ATP6V0A1 (102413360): V-type proton ATPase 116 kDa subunit a1 isoform X7 [K02154]
ATP6V0C (102408971): V-type proton ATPase 16 kDa proteolipid subunit [K02155]
CASP3 (102415768): caspase-3 [K02187; EC 3.4.22.56]
NFKB1 (102403930): nuclear factor NF-kappa-B p105 subunit isoform X2 [K02580]
ATP6V0B (102408343): V-type proton ATPase 21 kDa proteolipid subunit isoform X1 [K03661]
ATP6AP1 (102398941): V-type proton ATPase subunit S1 [K03662]
102401761: C-X-C chemokine receptor type 1 [K04175]
EGFR (102398103): epidermal growth factor receptor [K04361; EC 2.7.10.1]
RAC1 (102392559): ras-related C3 botulinum toxin substrate 1 isoform X1 [K04392]
CDC42 (102403472): cell division control protein 42 homolog isoform X1 [K04393]
PAK1 (102406385): serine/threonine-protein kinase PAK 1 [K04409; EC 2.7.11.1]
MAP2K4 (102395178): dual specificity mitogen-activated protein kinase kinase 4 isoform X4 [K04430; EC 2.7.12.2]
MAPK8 (102393434): mitogen-activated protein kinase 8 isoform X2 [K04440; EC 2.7.11.24]
MAPK10 (102396572): mitogen-activated protein kinase 10 isoform X2 [K04440; EC 2.7.11.24]
MAPK9 (102403452): mitogen-activated protein kinase 9 isoform X5 [K04440; EC 2.7.11.24]
MAPK14 (102397149): mitogen-activated protein kinase 14 isoform X4 [K04441; EC 2.7.11.24]
MAPK13 (102397694): mitogen-activated protein kinase 13 isoform X1 [K04441; EC 2.7.11.24]
MAPK12 (102409665): mitogen-activated protein kinase 12 isoform X3 [K04441; EC 2.7.11.24]
JUN (102405224): transcription factor AP-1 [K04448]
MAP3K14 (102397755): mitogen-activated protein kinase kinase kinase 14 [K04466; EC 2.7.11.25]
CHUK (102399613): inhibitor of nuclear factor kappa-B kinase subunit alpha isoform X3 [K04467; EC 2.7.11.10]
NFKBIA (102412626): NF-kappa-B inhibitor alpha [K04734]
RELA (102397938): transcription factor P65 [K04735]
CXCR2 (102398743): C-X-C chemokine receptor type 2 isoform X1 [K05050]
MET (102393442): hepatocyte growth factor receptor isoform X2 [K05099; EC 2.7.10.1]
102415247: C-X-C motif chemokine 1/2/3 [K05505]
102415899: C-X-C motif chemokine 1/2/3 [K05505]
102416225: C-X-C motif chemokine 1/2/3 [K05505]
TJP1 (102402627): tight junction protein ZO-1 isoform X1 [K05701]
SRC (102410133): proto-oncogene tyrosine-protein kinase Src isoform X2 [K05704; EC 2.7.10.2]
CSK (102399875): tyrosine-protein kinase CSK [K05728; EC 2.7.10.4]
GIT1 (102409650): ARF GTPase-activating protein GIT1 isoform X3 [K05737]
LYN (102394691): tyrosine-protein kinase Lyn isoform X2 [K05854; EC 2.7.10.2]
PLCG2 (102396307): 1-phosphatidylinositol 4,5-bisphosphate phosphodiesterase gamma-2 [K05859; EC 3.1.4.11]
ADAM17 (102393245): disintegrin and metalloproteinase domain-containing protein 17 isoform X1 [K06059; EC 3.4.24.86]
F11R (102409127): junctional adhesion molecule A isoform X1 [K06089]
ADAM10 (102390753): disintegrin and metalloproteinase domain-containing protein 10 [K06704; EC 3.4.24.81]
JAM2 (102392348): junctional adhesion molecule B isoform X1 [K06735]
JAM3 (102408574): junctional adhesion molecule C isoform X1 [K06785]
IGSF5 (102396557): junctional adhesion molecule 4 [K06786]
IKBKB (102398886): inhibitor of nuclear factor kappa-B kinase subunit beta isoform X1 [K07209; EC 2.7.11.10]
IKBKG (102394706): NF-kappa-B essential modulator isoform X6 [K07210]
102401129: tyrosine-protein phosphatase non-receptor type 11 isoform X3 [K07293; EC 3.1.3.48]
PTPN11 (102405817): tyrosine-protein phosphatase non-receptor type 11 isoform X1 [K07293; EC 3.1.3.48]
PTPRZ1 (102394428): receptor-type tyrosine-protein phosphatase zeta isoform X1 [K08114; EC 3.1.3.48]
HBEGF (102411668): proheparin-binding EGF-like growth factor [K08523]
NOD1 (102413359): nucleotide-binding oligomerization domain-containing protein 1 isoform X1 [K08727]
CXCL8 (102412933): interleukin-8 precursor [K10030]
CCL5 (102392310): C-C motif chemokine 5 isoform X1 [K12499]

This pathway is Epithelial cell signaling in Helicobacter pylori infection - Bubalus bubalis (water buffalo).
KEGG pathway bbub05120
Class: Human Diseases > Infectious disease: bacterial
